MapMan bin: Amino acid metabolism > biosynthesis > shikimate family > shikimate pathway > 5-enolpyruvyl-shikimate 3-phosphate (EPSP) synthase
Species: Calamus simplicifolius
Database: MapMan bin assignment (PLAZA 5.0)
Identifier: 4.1.5.1.5
Parent bin: Amino acid metabolism > biosynthesis > shikimate family > shikimate pathway

Genes assigned to this bin (2):
- CALSI_Maker00034101
- CALSI_Maker00039051
